L-lysine biosynthesis via AAA pathway in Halocynthiibacter styelae

Class: Amino-acid biosynthesis. Proteins placed by automatic annotation (unreviewed entries).

Sub-pathway: L-lysine from L-alpha-aminoadipate (fungal route)
Step 3 of 3: saccharopine dehydrogenase (NAD(+), L-lysine-forming) (EC 1.5.1.7). Genes: H1D41_09135 (A0A8J7LPM4)
  L-saccharopine + NAD(+) + H2O = L-lysine + 2-oxoglutarate + NADH + H(+) [RHEA:12440]
